# Cell division > cytokinesis > phragmoplast disassembly > Katanin ATP-dependent microtubule severing complex

Organism: Chenopodium quinoa
Source: MapMan bin assignment (MapMan store resource 546)

Cell division > cytokinesis > phragmoplast disassembly > Katanin ATP-dependent microtubule severing complex > catalytic component KTN1 (2):
aur62016416-ra aur62011601-ra

Cell division > cytokinesis > phragmoplast disassembly > Katanin ATP-dependent microtubule severing complex > regulatory component (5):
aur62014751-ra aur62016929-ra aur62019629-ra aur62031664-ra aur62039594-ra

Identifier: 13.4.4.2
Parent bin: Cell division > cytokinesis > phragmoplast disassembly
Child terms with annotated genes: Cell division > cytokinesis > phragmoplast disassembly > Katanin ATP-dependent microtubule severing complex > catalytic component KTN1 (2); Cell division > cytokinesis > phragmoplast disassembly > Katanin ATP-dependent microtubule severing complex > regulatory component (5)
